Isopentenyl diphosphate biosynthesis via DXP pathway in Pectinatus brassicae

Class: Isoprenoid biosynthesis. Proteins placed by automatic annotation (unreviewed entries).

Sub-pathway: isopentenyl diphosphate from 1-deoxy-D-xylulose 5-phosphate
Step 1 of 6: 1-deoxy-D-xylulose-5-phosphate reductoisomerase (EC 1.1.1.267). Genes: dxr (HNR32_002339, A0A840USR4)
  2-C-methyl-D-erythritol 4-phosphate + NADP(+) = 1-deoxy-D-xylulose 5-phosphate + NADPH + H(+) [RHEA:13717]
Step 2 of 6: 2-C-methyl-D-erythritol 4-phosphate cytidylyltransferase (EC 2.7.7.60). Genes: ispD (HNR32_000585, A0A840UGZ6)
  2-C-methyl-D-erythritol 4-phosphate + CTP + H(+) = 4-CDP-2-C-methyl-D-erythritol + diphosphate [RHEA:13429]
Step 3 of 6: 4-(cytidine 5'-diphospho)-2-C-methyl-D-erythritol kinase (EC 2.7.1.148). Genes: ispE (HNR32_000044, A0A840UQ41)
  4-CDP-2-C-methyl-D-erythritol + ATP = 4-CDP-2-C-methyl-D-erythritol 2-phosphate + ADP + H(+) [RHEA:18437]
Step 4 of 6: 2-C-methyl-D-erythritol 2,4-cyclodiphosphate synthase (EC 4.6.1.12). Genes: ispF (HNR32_000586, A0A840UCL4)
  4-CDP-2-C-methyl-D-erythritol 2-phosphate = 2-C-methyl-D-erythritol 2,4-cyclic diphosphate + CMP [RHEA:23864]
Step 5 of 6: (E)-4-hydroxy-3-methylbut-2-enyl-diphosphate synthase (flavodoxin) (EC 1.17.7.3). Genes: ispG (HNR32_002336, A0A840UJK3)
  (2E)-4-hydroxy-3-methylbut-2-enyl diphosphate + oxidized [flavodoxin] + H2O + 2 H(+) = 2-C-methyl-D-erythritol 2,4-cyclic diphosphate + reduced [flavodoxin] [RHEA:43604]
Step 6 of 6: 4-hydroxy-3-methylbut-2-enyl diphosphate reductase (EC 1.17.7.4). Genes: ispH (HNR32_001692, A0A840UQV2)
  isopentenyl diphosphate + 2 oxidized [2Fe-2S]-[ferredoxin] + H2O = (2E)-4-hydroxy-3-methylbut-2-enyl diphosphate + 2 reduced [2Fe-2S]-[ferredoxin] + 2 H(+) [RHEA:24488]
  dimethylallyl diphosphate + 2 oxidized [2Fe-2S]-[ferredoxin] + H2O = (2E)-4-hydroxy-3-methylbut-2-enyl diphosphate + 2 reduced [2Fe-2S]-[ferredoxin] + 2 H(+) [RHEA:24825]
